A KEGG organism pathway
Organism: Plutella xylostella (diamondback moth) (Eukaryotes > Animals > Insects > Lepidoptera)
Derived from the reference map by orthology, which does not show that the pathway is active here.

## Interactions and regulation (reference wiring, genes placed by orthology)
  EcR/USP induces expression of Dronc.
  105386177 [BUFFY] inhibits Drp1.
  105386177 [BUFFY] indirectly inhibits Apaf-1.
  Apaf-1 activates Dronc.
  Dronc activates Caspase1.
  Caspase1 inhibits bic, 105396884 [LMNB], eIF5 and 105391346 [PARP1].
  Dredd activates Caspase1.
  Egfr activates Ras85D.
  Ras85D activates raf.
  Traf4 activates Ask1.
  Ask1 indirectly activates bsk.
  bsk activates Jra and kay by phosphorylation.
  105382485 [TRAF6] activates the complex of Tab2 + Tak1.
  Tak1 activates hep by phosphorylation.
  hep activates bsk by phosphorylation.

## Genes
  EcR (105394159): ecdysone receptor [K14034]
  USP (105388926): protein ultraspiracle homolog [K14030]
  Dronc (105386930): caspase Dronc [K20009; EC 3.4.22.-]
  Caspase1 (105394672): uncharacterized protein LOC105394672 [K04397; EC 3.4.22.60]
  Apaf-1 (105383941): apoptotic protease-activating factor 1 isoform X1 [K02084]
  105386177: uncharacterized protein LOC105386177 [K20017]
  Drp1 (105391061): dynamin-1-like protein isoform X1 [K17065; EC 3.6.5.5]
  Marf (105382934): transmembrane GTPase Marf [K06030; EC 3.6.5.-]
  LOC105380115 (105380115): cytochrome c [K08738]
  105387452: translocator protein isoform X1 [K05770]
  105387453: translocator protein-like [K05770]
  Prx4 (105391612): peroxiredoxin [K03386; EC 1.11.1.24]
  LOC105389580 (105389580): LOW QUALITY PROTEIN: eukaryotic translation initiation factor 2-alpha kinase [K08860; EC 2.7.11.1]
  HtrA2 (105386447): uncharacterized protein LOC105386447 [K08669; EC 3.4.21.108]
  Dredd (105390324): caspase-8 [K04398; EC 3.4.22.61]
  bic (105398820): transcription factor BTF3 homolog 4 [K01527]
  eIF5 (105392312): eukaryotic translation initiation factor 5 [K03262]
  105396884: lamin Dm0 [K07611]
  105391346: poly [ADP-ribose] polymerase [K24070; EC 2.4.2.30]
  Egfr (105385471): epidermal growth factor receptor isoform X2 [K04361; EC 2.7.10.1]
  Ras85D (105381032): GTPase HRas [K07827]
  raf (105383656): raf homolog serine/threonine-protein kinase Raf isoform X1 [K04365; EC 2.7.11.1]
  hpo (105390538): serine/threonine-protein kinase 3 isoform X1 [K04412]
  sav (105382353): scaffold protein salvador [K16686]
  Traf4 (105380927): TNF receptor-associated factor 4 isoform X2 [K09848]
  Ask1 (105384192): mitogen-activated protein kinase kinase kinase 15 [K04426; EC 2.7.11.25]
  105382485: TNF receptor-associated factor 6-B [K03175; EC 2.3.2.27]
  Tak1 (105380044): mitogen-activated protein kinase kinase kinase 7 [K04427; EC 2.7.11.25]
  Tab2 (105382097): TGF-beta-activated kinase 1 and MAP3K7-binding protein 2 isoform X1 [K04404]
  hep (105398681): dual specificity mitogen-activated protein kinase kinase 7 isoform X1 [K04431; EC 2.7.12.2]
  bsk (105384949): stress-activated protein kinase JNK isoform X1 [K04440; EC 2.7.11.24]
  Jra (105388607): transcription factor Jra [K04448]
  kay (105380389): transcription factor kayak isoform X2 [K09031]
  tefu (105385913): serine-protein kinase ATM [K04728; EC 2.7.11.1]
  mei-41 (105395200): serine/threonine-protein kinase ATR [K06640; EC 2.7.11.1]

Name of this pathway: Apoptosis - fly - Plutella xylostella (diamondback moth)
KEGG pathway pxy04214
Class: Cellular Processes > Cell growth and death
